Carbohydrate-active enzymes of one genome, by CAZy family (locus or protein name [GenBank protein]).
Glycoside Hydrolases (GH) in 40 proteins; GlycosylTransferases (GT) in 36 proteins; Carbohydrate Esterases (CE) in 3 proteins; Carbohydrate-Binding Modules (CBM) in 8 proteins

GH1 (3): LRV69_04350 (AscB) [UXF90428.1]; LRV69_03345 (BglA) [UXF90263.1]; LRV69_11275 [UXF91463.1]
GH2 (2): LRV69_11580 (UidA) [UXF91518.1]; LRV69_18125 (LacZ) [UXF88757.1]
GH3 (2): LRV69_13885 (NagZ) [UXF88061.1]; LRV69_07925 (BglX) [UXF91003.1]
GH4 (2): LRV69_12230 (CelF) [UXF91626.1]; LRV69_21030 (MelA) [UXF89206.1]
GH8 (1): LRV69_23380 (BcsZ) [UXF91848.1]
GH13 (2): LRV69_09020 (AmyA) [UXF91170.1]; LRV69_20370 (TreC) [UXF89102.1]
GH23 (5): LRV69_26620 (IpgF) [UXF92316.1]; LRV69_13525 (EmtA) [UXF88001.1]; LRV69_02350 (MltC) [UXF90108.1]; LRV69_05515 (MltF) [UXF90592.1]; LRV69_19710 (SltY) [UXF89008.1]
GH23+CBM50+CBM50 (1): LRV69_18500 (MltD) [UXF88813.1]
GH24 (3): LRV69_15905 [UXF88394.1]; LRV69_06600 [UXF90778.1]; LRV69_04765 (RrrD) [UXF90490.1]
GH25 (1): LRV69_08135 [UXF91030.1]
GH31 (1): LRV69_15525 [UXF88330.1]
GH32 (1): LRV69_06480 (CscA) [UXF90759.1]
GH37 (1): LRV69_00600 [UXF89826.1]
GH38 (1): LRV69_16200 (MngB) [UXF88437.1]
GH63 (1): LRV69_02965 (YgjK) [UXF90202.1]
GH65 (1): LRV69_09965 (YcjT) [UXF91308.1]
GH73 (1): LRV69_14010 (FlgJ) [UXF88086.1]
GH77 (1): LRV69_00700 (MalQ) [UXF89838.1]
GH102 (1): LRV69_03790 (MltA) [UXF90329.1]
GH103 (1): LRV69_04425 (MltB) [UXF90441.1]
GH186 (2): LRV69_14210 (MdoG) [UXF91770.1]; LRV69_10550 (OpgD) [UXF91381.1]
GHnc (3): LRV69_24420 [UXF91924.1]; LRV69_25690 [UXF92153.1]; LRV69_13935 (YceG) [UXF88071.1]
GT2 (7): LRV69_08370 (WcaE) [UXF91067.1]; LRV69_23800 [UXF89636.1]; LRV69_23835 [UXF89643.1]; LRV69_27255 [UXF92244.1]; LRV69_08350 (WcaA) [UXF91063.1]; LRV69_07250 (ArnC) [UXF90892.1]; LRV69_14205 (MdoH) [UXF88117.1]
GT4 (3): LRV69_08395 (WcaI) [UXF91072.1]; LRV69_26235 (CapU) [UXF92276.1]; LRV69_23865 [UXF89649.1]
GT5 (1): LRV69_00100 (GlgA) [UXF89741.1]
GT8 (3): LRV69_23850 [UXF89646.1]; LRV69_23840 [UXF89644.1]; LRV69_23855 (WaaO) [UXF89647.1]
GT9 (4): LRV69_08725 [UXF91124.1]; LRV69_23820 (RfaF) [UXF89640.1]; LRV69_23870 (RfaQ) [UXF89650.1]; LRV69_23825 (RfaC) [UXF89641.1]
GT19 (1): LRV69_18655 (LpxB) [UXF88834.1]
GT20 (1): LRV69_13345 (OtsA) [UXF87975.1]
GT26 (1): LRV69_22785 (RffM) [UXF89480.1]
GT28 (1): LRV69_19165 (MurG) [UXF88920.1]
GT30 (1): LRV69_23875 (WaaA) [UXF89651.1]
GT35 (2): LRV69_00095 (GlgP) [UXF89740.1]; LRV69_00695 (MalP) [UXF89837.1]
GT51 (4): LRV69_18835 (MrcB) [UXF88866.1]; LRV69_05720 (PbpC) [UXF90630.1]; LRV69_00810 (MrcA) [UXF89856.1]; LRV69_01695 (MtgA) [UXF90005.1]
GT56 (1): LRV69_22795 (RffT) [UXF89482.1]
GT83 (1): LRV69_07235 (ArnT) [UXF90889.1]
GT119 (2): LRV69_16675 (MrdB) [UXF88514.1]; LRV69_19170 (FtsW) [UXF88921.1]
GT120 (1): LRV69_22790 (WzyE) [UXF89481.1]
GT121 (1): LRV69_23830 [UXF89642.1]
GTnc (1): LRV69_08360 (WcaC) [UXF91065.1]
CE8 (1): LRV69_15830 [UXF88381.1]
CE9 (1): LRV69_16475 (NagA) [UXF88484.1]
CE11 (1): LRV69_19135 (LpxC) [UXF88914.1]
CBM34+GH13 (1): LRV69_17730 (MalZ) [UXF88693.1]
CBM48+GH13 (2): LRV69_00110 (GlgX) [UXF89743.1]; LRV69_00115 (GlgB) [UXF89744.1]
CBM50 (4): LRV69_04605 (KbP) [UXF90470.1]; LRV69_04190 (NlpD) [UXF90399.1]; LRV69_12980 (MepM) [UXF87925.1]; LRV69_03545 (ActS) [UXF90294.1]

Name of this entry: Shigella sonnei 1538007.